Organism: Thellungiella parvula
Source: PlantRegMap
Method: promoter scan with the factor's binding motif, no further support

Genes with the motif in their promoter (214):
Tp1g00640, Tp1g01080, Tp1g01990, Tp1g02770, Tp1g04270, Tp1g07780, Tp1g10270, Tp1g10480, Tp1g10490, Tp1g10970, Tp1g11730, Tp1g12470, Tp1g15030, Tp1g16240, Tp1g16400, Tp1g16870, Tp1g17880, Tp1g18500, Tp1g19000, Tp1g19160, Tp1g19300, Tp1g20070, Tp1g20290, Tp1g20810, Tp1g20930,
Tp1g20940, Tp1g22620, Tp1g23510, Tp1g23610, Tp1g24230, Tp1g26550, Tp1g27580, Tp1g34120, Tp1g35380, Tp1g35870, Tp1g37570, Tp1g38520, Tp1g38820, Tp1g39070, Tp1g39830, Tp1g40590, Tp2g00100, Tp2g04680, Tp2g04710, Tp2g04780, Tp2g07550, Tp2g09770, Tp2g13590, Tp2g15270, Tp2g16080,
Tp2g16090, Tp2g16110, Tp2g16220, Tp2g19560, Tp2g20050, Tp2g21060, Tp2g21070, Tp2g21540, Tp2g24590, Tp2g28610, Tp2g29950, Tp2g30420, Tp2g30650, Tp2g30660, Tp3g00280, Tp3g00290, Tp3g00410, Tp3g01930, Tp3g02340, Tp3g02350, Tp3g03250, Tp3g04860, Tp3g07690, Tp3g07740, Tp3g08660,
Tp3g11290, Tp3g13120, Tp3g14800, Tp3g17670, Tp3g17680, Tp3g19320, Tp3g19360, Tp3g22200, Tp3g22290, Tp3g23360, Tp3g28350, Tp3g31350, Tp3g32960, Tp3g33080, Tp3g33570, Tp4g00710, Tp4g01460, Tp4g03670, Tp4g03970, Tp4g05560, Tp4g05710, Tp4g06310, Tp4g08530, Tp4g12950, Tp4g13750,
Tp4g15900, Tp4g19570, Tp4g20920, Tp4g21020, Tp4g22030, Tp4g22070, Tp4g22340, Tp4g24590, Tp4g24690, Tp4g24890, Tp4g24900, Tp4g27920, Tp4g28230, Tp4g29020, Tp5g00280, Tp5g00360, Tp5g01510, Tp5g02620, Tp5g02920, Tp5g03580, Tp5g04320, Tp5g04410, Tp5g05690, Tp5g12900, Tp5g13540,
Tp5g14040, Tp5g14490, Tp5g16860, Tp5g18690, Tp5g22580, Tp5g25530, Tp5g26240, Tp5g26480, Tp5g26490, Tp5g27180, Tp5g29520, Tp5g31240, Tp5g31250, Tp5g32840, Tp5g33200, Tp5g34720, Tp5g36020, Tp6g00130, Tp6g01470, Tp6g03460, Tp6g03930, Tp6g05870, Tp6g08980, Tp6g09920, Tp6g12990,
Tp6g13210, Tp6g13240, Tp6g14090, Tp6g14450, Tp6g14460, Tp6g20780, Tp6g23560, Tp6g24220, Tp6g24230, Tp6g25390, Tp6g25590, Tp6g25860, Tp6g27060, Tp6g27330, Tp6g30620, Tp6g31560, Tp6g32580, Tp6g32590, Tp6g32760, Tp6g33480, Tp6g33500, Tp6g33580, Tp6g34170, Tp6g34750, Tp6g34760,
Tp6g35690, Tp6g35720, Tp6g38580, Tp6g39450, Tp6g41160, Tp7g01280, Tp7g03970, Tp7g05110, Tp7g05710, Tp7g05720, Tp7g10120, Tp7g10330, Tp7g10960, Tp7g11400, Tp7g11830, Tp7g12490, Tp7g13050, Tp7g13140, Tp7g14760, Tp7g16640, Tp7g16650, Tp7g17760, Tp7g18520, Tp7g18720, Tp7g20530,
Tp7g20800, Tp7g21940, Tp7g22440, Tp7g23040, Tp7g29400, Tp7g32360, Tp7g32660, Tp7g33930, Tp7g33940, Tp7g34410, Tp7g34560, Tp7g34740, Tp7g35680, Tp7g37000

Regulon: Tp3g11050 targets
